Organism: Kytococcus schroeteri. Proteins placed by automatic annotation (unreviewed entries).

Sub-pathway: protein N(6)-(lipoyl)lysine from octanoyl-[acyl-carrier-protein]
Step 1 of 2: lipoyl(octanoyl) transferase (EC 2.3.1.181). Genes: lipB (CYJ76_06240, A0A2I1PAK3)
  octanoyl-[ACP] + L-lysyl-[protein] = N(6)-octanoyl-L-lysyl-[protein] + holo-[ACP] + H(+) [RHEA:17665]
Step 2 of 2: lipoyl synthase (EC 2.8.1.8). Genes: lipA (CYJ76_06235, A0A2I1PAK6)
  [[Fe-S] cluster scaffold protein carrying a second [4Fe-4S](2+) cluster] + N(6)-octanoyl-L-lysyl-[protein] + 2 oxidized [2Fe-2S]-[ferredoxin] + 2 S-adenosyl-L-methionine + 4 H(+) = [[Fe-S] cluster scaffold protein] + N(6)-[(R)-dihydrolipoyl]-L-lysyl-[protein] + 4 Fe(3+) + 2 hydrogen sulfide + 2 5'-deoxyadenosine + 2 L-methionine + 2 reduced [2Fe-2S]-[ferredoxin] [RHEA:16585]

Pathway: protein lipoylation via endogenous pathway (protein modification) in Kytococcus schroeteri.
